# Cell wall organisation > lignin > monolignol biosynthesis > caffeic acid O-methyltransferase (COMT)

Organism: Oryza sativa ssp. indica
Source: MapMan bin assignment (PLAZA 5.0)

Genes assigned to this bin (1):
- OsR498G0815228600.01

Identifier: 21.6.1.7
Parent bin: Cell wall organisation > lignin > monolignol biosynthesis
